GMP biosynthesis in Mycolicibacterium moriokaense

Class: Purine metabolism. Proteins placed by automatic annotation (unreviewed entries).

Sub-pathway: GMP from XMP (L-Gln route)
Step 1 of 1: GMP synthase (glutamine-hydrolyzing) (EC 6.3.5.2). Genes: guaA (C8E89_1379, A0A318HBK9)
  XMP + L-glutamine + ATP + H2O = GMP + L-glutamate + AMP + diphosphate + 2 H(+) [RHEA:11680]
